Regulation of leaf development

Organism: Aegilops umbellulata
Source: Plant Reactome R-AUM-9627657; GO: leaf development (GO:0048366)

Inferred computationally, by protein orthology, from the curated rice pathway; names of forms and residue numbers follow that pathway's proteins.

Parent pathway: Vegetative structure development
Contains the pathways:
- Trans-zeatin biosynthesis

Genes (sub-pathways included) (1): AeUmb.TA1851.r1.5UG0021550